Organism: Aquimarina spongiae. Proteins placed by automatic annotation (unreviewed entries).

Sub-pathway: D-alanine from L-alanine
Step 1 of 1: alanine racemase (EC 5.1.1.1). Genes: SAMN04488508_104323 (A0A1M6FJK1)
  L-alanine = D-alanine [RHEA:20249]

Pathway: D-alanine biosynthesis (amino-acid biosynthesis) in Aquimarina spongiae.
